Lipoprotein biosynthesis (N-acyl transfer) in Halosaccharopolyspora lacisalsi

Class: Protein modification. Proteins placed by automatic annotation (unreviewed entries).

Member: apolipoprotein N-acyltransferase (EC 2.3.1.269). Genes: lnt (FHX42_001046, A0A839DW86)
  N-terminal S-1,2-diacyl-sn-glyceryl-L-cysteinyl-[lipoprotein] + a glycerophospholipid = N-acyl-S-1,2-diacyl-sn-glyceryl-L-cysteinyl-[lipoprotein] + a 2-acyl-sn-glycero-3-phospholipid + H(+) [RHEA:48228]
